MapMan bin: Solute transport > primary active transport > ABC superfamily > ABC2 family
Species: Brassica napus
Database: MapMan bin assignment (PLAZA 5.0)
Identifier: 24.1.3.2
Parent bin: Solute transport > primary active transport > ABC superfamily
Child terms with annotated genes: Solute transport > primary active transport > ABC superfamily > ABC2 family > subfamily ABCA transporter (35); Solute transport > primary active transport > ABC superfamily > ABC2 family > subfamily ABCG transporter (118)

Solute transport > primary active transport > ABC superfamily > ABC2 family > subfamily ABCA transporter (35):
A01p25770 A01p27720 A01p27790 A01p27820 A01p27930 A03p23380 A03p47290 A03p47300 A03p47320 A03p47340 A03p47360 A03p47380 A03p47410 A03p47430 A03p47440 A06p19860 A06p19870 A06p19880 A06p27280 A07p07820 C01p32590 C01p32600 C01p32620 C01p35440 C01p35480
C03p27900 C03p66980 C03p71950 C03p71960 C03p71970 C03p71980 C05p08070 C07p11720 C07p45420 C07p45430

Solute transport > primary active transport > ABC superfamily > ABC2 family > subfamily ABCG transporter (118):
- A04p28520
- C08p17060
- A10p20290
- C07p38680
- A05p33170
- A04p07090
- A05p07050
- C09p70240
- A02p33950
- A06p39610
- A04p04830
- C07p34450
- C04p56260
- A04p20490
- A02p11570
- A01p40340
- C04p37340
- A09p46520
- A04p10200
- C04p40670
- C05p13730
- C04p23490
- C04p37330
- C09p63520
- A05p19530
- A03p57260
- A04p21290
- C09p56890
- C04p37270
- C04p57120
- C03p91310
- A10p29870
- C05p39680
- A03p48950
- A10p24690
- C01p21310
- A05p17110
- A03p26130
- C05p30900
- C04p58820
- A03p48930
- C02p02740
- C03p31170
- C07p55450
- C02p49340
- A05p08630
- C02p52230
- C06p09190
- A05p27630
- A06p01040
- C08p18210
- C04p65790
- C06p13120
- A07p22440
- A06p01050
- C03p16040
- C04p43680
- A08p31690
- C02p29250
- C06p16470
- A08p30710
- C06p46050
- C07p47020
- C04p10720
- C01p23530
- C06p06620
- A05p25570
- A03p45000
- C06p35250
- C03p12720
- C03p55880
- A05p08820
- A08p01700
- A06p02470
- A06p13900
- A04p27900
- C07p47030
- A02p31890
- A04p04840
- A04p22660
- C04p10940
- A07p26280
- C07p47060
- A07p21660
- C05p43010
- C06p09150
- A07p18600
- C04p08440
- A07p38130
- A09p48120
- C05p13310
- A02p17600
- C08p30360
- A03p13680
- C06p28680
- A03p20100
- A06p11200
- C06p14890
- A01p16990
- C08p28850
- C01p51870
- A06p42660
- A04p04760
- A07p30480
- C02p19290
- C04p65840
- A06p11580
- C03p23530
- A05p18290
- C05p16220
- C05p13330
- A01p18580
- A04p28470
- C06p21450
- C05p50140
- A06p11190
- A01p37850
- A09p34600
